Organism: Pseudonocardia kunmingensis. Proteins placed by automatic annotation (unreviewed entries).

Sub-pathway: (S)-malate from fumarate
Step 1 of 1: fumarate hydratase (EC 4.2.1.2). Genes: fumC (FB558_6058, A0A543D913)
  (S)-malate = fumarate + H2O [RHEA:12460]

Sub-pathway: isocitrate from oxaloacetate
Step 1 of 2: citrate synthase (unknown stereospecificity) (EC 2.3.3.16); citrate (Si)-synthase (EC 2.3.3.1). Genes: FB558_6443 (A0A543DA90)
  oxaloacetate + acetyl-CoA + H2O = citrate + CoA + H(+) [RHEA:16845]
Step 2 of 2: aconitate hydratase (EC 4.2.1.3). Genes: FB558_6998 (A0A543D3Q6)
  citrate = D-threo-isocitrate [RHEA:10336]

Sub-pathway: succinyl-CoA from 2-oxoglutarate (dehydrogenase route)
Step 1 of 1: dihydrolipoyllysine-residue succinyltransferase (EC 2.3.1.61); oxoglutarate dehydrogenase (succinyl-transferring) (EC 1.2.4.2). Genes: FB558_1856 (A0A543E0G0)
  N(6)-[(R)-dihydrolipoyl]-L-lysyl-[protein] + succinyl-CoA = N(6)-[(R)-S(8)-succinyldihydrolipoyl]-L-lysyl-[protein] + CoA [RHEA:15213]
  N(6)-[(R)-lipoyl]-L-lysyl-[protein] + 2-oxoglutarate + H(+) = N(6)-[(R)-S(8)-succinyldihydrolipoyl]-L-lysyl-[protein] + CO2 [RHEA:12188]

Sub-pathway: succinate from succinyl-CoA (ligase route)
Step 1 of 1: succinate--CoA ligase (ADP-forming) (EC 6.2.1.5); succinate--CoA ligase (GDP-forming) (EC 6.2.1.4). Genes: sucD (FB558_6656, A0A543DAP1), sucC (FB558_6655, A0A543DAP4), sucD (FB558_2119, A0A543E162), sucC (FB558_2120, A0A543E172)
  succinate + ATP + CoA = succinyl-CoA + ADP + phosphate [RHEA:17661]
  GTP + succinate + CoA = succinyl-CoA + GDP + phosphate [RHEA:22120]

Not placed at a step:
Other members. Genes: FB558_6448 (A0A543DA35), FB558_3852 (A0A543DPQ4), FB558_3853 (A0A543DPQ6), FB558_4436 (A0A543DRC1), FB558_4621 (A0A543DRV7)

Pathway: tricarboxylic acid cycle (carbohydrate metabolism) in Pseudonocardia kunmingensis.
